MapMan bin: Cell cycle organisation > germline development
Species: Punica granatum
Database: MapMan bin assignment (PLAZA 5.0)
Identifier: 13.7
Parent bin: Cell cycle organisation
Child terms with annotated genes: Cell cycle organisation > germline development > male germ cell division (8); Cell cycle organisation > germline development > gamete fusion (6); Cell cycle organisation > germline development > central cell fertilization (1); Cell cycle organisation > germline development > embryogenesis (6)

Cell cycle organisation > germline development > male germ cell division (8):
- PGR004G0061
- PGR042G1125
- PGR042G1195
- PGR042G3277
- PGR083G0798
- PGR102G2978
- PGR119G1768
- PGR142G1089

Cell cycle organisation > germline development > gamete fusion (6):
PGR004G1871, PGR031G1121, PGR042G0959, PGR044G0324, PGR102G0122, PGR102G2524

Cell cycle organisation > germline development > central cell fertilization (1):
PGR119G0406

Cell cycle organisation > germline development > embryogenesis (6):
- PGR042G2862
- PGR083G1244
- PGR119G0678
- PGR142G0902
- PGR142G2642
- PGR142G3446
